DNA replication in Phyllobacterium zundukense

Class: Genetic information processing. Proteins placed by automatic annotation (unreviewed entries).

Member: ribonucleoside-diphosphate reductase (EC 1.17.4.1). Genes: B5P45_13385 (A0A2N9VXP5), B5P45_13380 (A0A2N9VY29)
  a 2'-deoxyribonucleoside 5'-diphosphate + [thioredoxin]-disulfide + H2O = a ribonucleoside 5'-diphosphate + [thioredoxin]-dithiol [RHEA:23252]
